Ubiquinone and other terpenoid-quinone biosynthesis - Modestobacter italicus
KEGG pathway mmar00130
Organism: Modestobacter italicus (Prokaryotes > Bacteria > Actinomycetota > Modestobacter)
Projected from a reference pathway through KEGG orthologs, so not all of it need apply to this organism.
Class: Metabolism > Metabolism of cofactors and vitamins

Ubiquinone (UQ), also called coenzyme Q, and plastoquinone (PQ) are electron carriers in oxidative phosphorylation and photosynthesis, respectively. The quinoid nucleus of ubiquinone is derived from the shikimate pathway; 4-hydroxybenzoate is directly formed from chorismate in bacteria, while it can be formed from either chorismate or tyrosine in yeast. The following biosynthesis of terpenoid moiety involves reactions of prenylation, decarboxylation, and three hydroxylations alternating with three methylations. The order of these reactions are somewhat different between bacteria and yeast. Phylloquinone (vitamin K1), menaquinone (vitamin K2), and tocopherol (vitamin E) are fat-soluble vitamins. Phylloquinone is a compound present in all photosynthetic plants serving as a cofactor for photosystem I-mediated electron transport. Menaquinone is an obligatory component of the electron-transfer pathway in bacteria.

Menaquinone biosynthesis, chorismate (+ polyprenyl-PP) => menaquinol (module M00116, partly present)
1) Chorismate <=> Isochorismate (R01717, EC 5.4.4.2). Catalysed by menaquinone-specific isochorismate synthase: entC (MODMU_4975).
2) Isochorismate => 2-Succinyl-5-enolpyruvyl-6-hydroxy-3-cyclohexene-1-carboxylate. Isochorismate + 2-Oxoglutarate <=> 2-Succinyl-5-enolpyruvyl-6-hydroxy-3-cyclohexene-1-carboxylate + CO2 (R08165, EC 2.2.1.9). Catalysed by 2-succinyl-5-enolpyruvyl-6-hydroxy-3-cyclohexene-1-carboxylate synthase: menD (MODMU_4977).
3) 2-Succinyl-5-enolpyruvyl-6-hydroxy-3-cyclohexene-1-carboxylate => (1R,6R)-6-Hydroxy-2-succinylcyclohexa-2,4-diene-1-carboxylate. Reaction R08166. No gene is listed for this step.
4) (1R,6R)-6-Hydroxy-2-succinylcyclohexa-2,4-diene-1-carboxylate => 2-Succinylbenzoate. 2-Succinylbenzoate + H2O <=> (1R,6R)-6-Hydroxy-2-succinylcyclohexa-2,4-diene-1-carboxylate (R04031, EC 4.2.1.113). Catalysed by o-succinylbenzoate synthase: menC (MODMU_4978), menC (MODMU_2861).
5) 2-Succinylbenzoate => 2-Succinylbenzoyl-CoA. ATP + 2-Succinylbenzoate + CoA <=> AMP + Diphosphate + 2-Succinylbenzoyl-CoA (R04030, EC 6.2.1.26). Catalysed by o-succinylbenzoate---CoA ligase: menE (MODMU_4981).
6) 2-Succinylbenzoyl-CoA <=> 1,4-Dihydroxy-2-naphthoyl-CoA. 2-Succinylbenzoyl-CoA <=> 1,4-Dihydroxy-2-naphthoyl-CoA + H2O (R07263, EC 4.1.3.36). Catalysed by naphthoate synthase: menB (MODMU_0386).
7) 1,4-Dihydroxy-2-naphthoyl-CoA => 1,4-Dihydroxy-2-naphthoate. 1,4-Dihydroxy-2-naphthoyl-CoA + H2O <=> 1,4-Dihydroxy-2-naphthoate + CoA (R07262, EC 3.1.2.28). Catalysed by 1,4-dihydroxy-2-naphthoyl-CoA hydrolase: MODMU_0916.
8) 1,4-Dihydroxy-2-naphthoate + all-trans-Polyprenyl diphosphate => Demethylmenaquinol. all-trans-Polyprenyl diphosphate + 1,4-Dihydroxy-2-naphthoate <=> Demethylmenaquinol + Diphosphate + CO2 (R10757, EC 2.5.1.74). Catalysed by 1,4-dihydroxy-2-naphthoate polyprenyltransferase: menA (MODMU_4982).
9) Demethylmenaquinol => Menaquinol. Demethylmenaquinol + S-Adenosyl-L-methionine <=> Menaquinol + S-Adenosyl-L-homocysteine (R09736, EC 2.1.1.163). Catalysed by demethylmenaquinone methyltransferase / 2-methoxy-6-polyprenyl-1,4-benzoquinol methylase: menH (MODMU_4974).

Further reactions
  2-Methoxy-6-all-trans-polyprenyl-1,4-benzoquinol => 5-Methoxy-2-methyl-3-(all-trans-polyprenyl)benzene-1,4-diol. S-Adenosyl-L-methionine + 2-Methoxy-6-all-trans-polyprenyl-1,4-benzoquinol <=> S-Adenosyl-L-homocysteine + 5-Methoxy-2-methyl-3-(all-trans-polyprenyl)benzene-1,4-diol (R09737, EC 2.1.1.201). Catalysed by demethylmenaquinone methyltransferase / 2-methoxy-6-polyprenyl-1,4-benzoquinol methylase: menH.
  2-Polyprenyl-6-hydroxyphenol => 2-Polyprenyl-6-methoxyphenol. 2-Polyprenyl-6-hydroxyphenol + S-Adenosyl-L-methionine <=> 2-Polyprenyl-6-methoxyphenol + S-Adenosyl-L-homocysteine (R08769, EC 2.1.1.222). Catalysed by 2-polyprenyl-6-hydroxyphenyl methylase / 3-demethylubiquinone-9 3-methyltransferase: MODMU_5205.
  3-Demethylubiquinol => Ubiquinol. S-Adenosyl-L-methionine + 3-Demethylubiquinol <=> S-Adenosyl-L-homocysteine + Ubiquinol (R12657, EC 2.1.1.64). Catalysed by 2-polyprenyl-6-hydroxyphenyl methylase / 3-demethylubiquinone-9 3-methyltransferase: MODMU_5205.
  Phylloquinone => Phylloquinol. Phylloquinone + NADH + H+ <=> Phylloquinol + NAD+ (R03816, EC 1.6.5.2). Catalysed by NAD(P)H dehydrogenase (quinone): MODMU_4307, MODMU_0361, MODMU_2211.
  Menaquinone => Menaquinol. Menaquinone + H+ + NADH <=> Menaquinol + NAD+ (R02964, EC 1.6.5.2). Catalysed by NAD(P)H dehydrogenase (quinone): MODMU_4307, MODMU_0361, MODMU_2211.
  3-(4-Hydroxyphenyl)pyruvate => Homogentisate. 3-(4-Hydroxyphenyl)pyruvate + Oxygen <=> Homogentisate + CO2 (R02521, EC 1.13.11.27). Catalysed by 4-hydroxyphenylpyruvate dioxygenase: hpd (MODMU_2215).
  2-Polyprenyl-6-methoxy-1,4-benzoquinone + S-Adenosyl-L-methionine <=> 2-Polyprenyl-3-methyl-6-methoxy-1,4-benzoquinone + S-Adenosyl-L-homocysteine (R08774). Catalysed by demethylmenaquinone methyltransferase / 2-methoxy-6-polyprenyl-1,4-benzoquinol methylase: menH.
